A KEGG organism pathway
Organism: Dickeya dadantii 3937 (Prokaryotes > Bacteria > Enterobacteria > Dickeya)
The steps and any description are KEGG's general ones. This genome's genes are matched to them by orthology.

## Reaction sequence 1
1) L-Glutamate => L-Glutamyl-tRNA(Glu). tRNA(Glu) + L-Glutamate + ATP <=> L-Glutamyl-tRNA(Glu) + Diphosphate + AMP (R05578, EC 6.1.1.17). Catalysed by glutamyl-tRNA synthetase: gltX (Dda3937_03502).
2) L-Glutamyl-tRNA(Glu) => (S)-4-Amino-5-oxopentanoate. L-Glutamyl-tRNA(Glu) + NADPH + H+ <=> (S)-4-Amino-5-oxopentanoate + tRNA(Glu) + NADP+ (R04109, EC 1.2.1.70). Catalysed by glutamyl-tRNA reductase: hemA (Dda3937_00037).
3) (S)-4-Amino-5-oxopentanoate => 5-Aminolevulinate. 5-Aminolevulinate <=> (S)-4-Amino-5-oxopentanoate (R02272, EC 5.4.3.8). Catalysed by glutamate-1-semialdehyde 2,1-aminomutase: hemL (Dda3937_00503).
4) 5-Aminolevulinate => Porphobilinogen. 2 5-Aminolevulinate <=> Porphobilinogen + 2 H2O (R00036, EC 4.2.1.24). Catalysed by porphobilinogen synthase: Dda3937_02069.
5) Porphobilinogen => Hydroxymethylbilane. 4 Porphobilinogen + H2O <=> Hydroxymethylbilane + 4 Ammonia (R00084, EC 2.5.1.61). Catalysed by hydroxymethylbilane synthase: hemC (Dda3937_00293).
6) Hydroxymethylbilane => Uroporphyrinogen III. Hydroxymethylbilane <=> Uroporphyrinogen III + H2O (R03165, EC 4.2.1.75). Catalysed by uroporphyrinogen-III synthase: hemD (Dda3937_00292).
7) Uroporphyrinogen III => Coproporphyrinogen III. Uroporphyrinogen III <=> Coproporphyrinogen III + 4 CO2 (R03197, EC 4.1.1.37). Catalysed by uroporphyrinogen decarboxylase: hemE (Dda3937_00238).
8) Coproporphyrinogen III => Protoporphyrinogen IX. Coproporphyrinogen III + Oxygen <=> Protoporphyrinogen IX + 2 CO2 + 2 H2O (R03220, EC 1.3.3.3). Catalysed by coproporphyrinogen III oxidase: hemF (Dda3937_01401). Alternatively: Coproporphyrinogen III + 2 S-Adenosyl-L-methionine <=> Protoporphyrinogen IX + 2 CO2 + 2 L-Methionine + 2 5'-Deoxyadenosine (R06895, EC 1.3.98.3). Catalysed by oxygen-independent coproporphyrinogen III oxidase: hemN (Dda3937_01115).
9) Protoporphyrinogen IX => Protoporphyrin. Protoporphyrinogen IX + 3 Quinone <=> Protoporphyrin + 3 Hydroquinone (R09489, EC 1.3.5.3). Catalysed by menaquinone-dependent protoporphyrinogen oxidase: hemG (Dda3937_02081).
10) Protoporphyrin => Heme. Protoporphyrin + Fe2+ <=> Heme + 2 H+ (R00310, EC 4.98.1.1). Catalysed by protoporphyrin/coproporphyrin ferrochelatase: hemH (Dda3937_03286).

## Reaction sequence 2
1) L-Glutamyl-tRNA(Glu) => (S)-4-Amino-5-oxopentanoate. Reaction R04109 (hemA), as in step 2 of reaction sequence 1.
2) (S)-4-Amino-5-oxopentanoate => 5-Aminolevulinate. Reaction R02272 (hemL), as in step 3 of reaction sequence 1.
3) 5-Aminolevulinate => Porphobilinogen. Reaction R00036 (Dda3937_02069), as in step 4 of reaction sequence 1.
4) Porphobilinogen => Hydroxymethylbilane. Reaction R00084 (hemC), as in step 5 of reaction sequence 1.
5) Hydroxymethylbilane => Uroporphyrinogen III. Reaction R03165 (hemD), as in step 6 of reaction sequence 1.
6) Uroporphyrinogen III => Precorrin 2. 2 S-Adenosyl-L-methionine + Uroporphyrinogen III <=> 2 S-Adenosyl-L-homocysteine + Precorrin 2 (R03194, EC 2.1.1.107). Catalysed by uroporphyrin-III C-methyltransferase / precorrin-2 dehydrogenase / sirohydrochlorin ferrochelatase: cysG1 (Dda3937_00212); uroporphyrin-III C-methyltransferase: nirE (Dda3937_01850); uroporphyrin-III C-methyltransferase: hemX (Dda3937_00291).
7) Precorrin 2 => Sirohydrochlorin. Precorrin 2 + NAD+ <=> Sirohydrochlorin + NADH + H+ (R03947, EC 1.3.1.76). Catalysed by uroporphyrin-III C-methyltransferase / precorrin-2 dehydrogenase / sirohydrochlorin ferrochelatase: cysG1.
8) Sirohydrochlorin => Siroheme. Siroheme + 2 H+ <=> Fe2+ + Sirohydrochlorin (R02864, EC 4.99.1.4). Catalysed by uroporphyrin-III C-methyltransferase / precorrin-2 dehydrogenase / sirohydrochlorin ferrochelatase: cysG1.

## Further reactions
  Cob(II)yrinate a,c diamide => Adenosyl cobyrinate a,c diamide. 2 ATP + 2 Cob(II)yrinate a,c diamide + [Reduced NADPH---hemoprotein reductase] <=> 2 Triphosphate + 2 Adenosyl cobyrinate a,c diamide + [Oxidized NADPH---hemoprotein reductase] (R12184, EC 2.5.1.17). Catalysed by cob(I)alamin adenosyltransferase: btuR (Dda3937_00581).
  Coproporphyrin III => Fe-coproporphyrin III. Fe-coproporphyrin III + 2 H+ <=> Coproporphyrin III + Fe2+ (R11329, EC 4.99.1.9). Catalysed by protoporphyrin/coproporphyrin ferrochelatase: hemH.
  Cob(I)yrinate a,c diamide => Adenosyl cobyrinate a,c diamide. Cob(I)yrinate a,c diamide + ATP <=> Adenosyl cobyrinate a,c diamide + Triphosphate (R05220, EC 2.5.1.17). Catalysed by cob(I)alamin adenosyltransferase: btuR.
  Uroporphyrinogen I => Coproporphyrinogen I. Uroporphyrinogen I <=> Coproporphyrinogen I + 4 CO2 (R04972, EC 4.1.1.37). Catalysed by uroporphyrinogen decarboxylase: hemE.
  Fe2+ => Fe3+. Oxygen + 4 Fe2+ + 4 H+ <=> 4 Fe3+ + 2 H2O (R00078, EC 1.16.3.1). Catalysed by bacterioferritin: bfr (Dda3937_04412).
  Heme => Heme O. Heme + H2O + trans,trans-Farnesyl diphosphate <=> Heme O + Diphosphate (R07411, EC 2.5.1.141). Catalysed by heme o synthase: cyoE (Dda3937_01972).
  Cob(I)alamin => Cobamide coenzyme. ATP + Cob(I)alamin <=> Triphosphate + Cobamide coenzyme (R01492, EC 2.5.1.17). Catalysed by cob(I)alamin adenosyltransferase: btuR.
  Cobinamide => Adenosyl cobinamide. ATP + Cobinamide <=> Triphosphate + Adenosyl cobinamide (R07268, EC 2.5.1.17). Catalysed by cob(I)alamin adenosyltransferase: btuR.

This pathway is Porphyrin metabolism - Dickeya dadantii 3937.
KEGG pathway ddd00860
Class: Metabolism > Metabolism of cofactors and vitamins

Porphyrins are a group of chemical compounds with the backbone ring structure consisting of four linked pyrrole units. Metal complexes of porphyrins, as well as those of corrinoids with the one-carbon shorter ring structure, play important biological roles. They include iron-containing heme, magnesium-containing chlorophyll, nickel-containing coenzyme F430 and cobalt-containing cobamide (such as vitamin B12 coenzyme) as shown in this map.

## Modules complete in this genome
  Heme biosynthesis, plants and bacteria, glutamate => heme (M00121)
  Siroheme biosynthesis, glutamyl-tRNA => siroheme (M00846)
